MapMan bin: Protein biosynthesis > mRNA quality control > NMD Nonsense-Mediated Decay > eRF1-eRF3 aberrant mRNA detection complex
Species: Solanum tuberosum
Database: MapMan bin assignment (PLAZA 5.0)
Identifier: 17.3.2.1
Parent bin: Protein biosynthesis > mRNA quality control > NMD Nonsense-Mediated Decay
Child terms with annotated genes: Protein biosynthesis > mRNA quality control > NMD Nonsense-Mediated Decay > eRF1-eRF3 aberrant mRNA detection complex > component eRF1 (5)

Protein biosynthesis > mRNA quality control > NMD Nonsense-Mediated Decay > eRF1-eRF3 aberrant mRNA detection complex > component eRF1 (5):
PGSC0003DMG402011162, LOC102577912, PGSC0003DMG401011162, LOC102583208, LOC102596756
